EMBL GEMs Bradyrhizobium erythrophlei MT12: genome-scale metabolic model of Bradyrhizobium erythrophlei MT12
Built automatically with CarveMe from the RefSeq genome (Machado et al. 2018, PMID 30192979).

The model has 1909 reactions, 1349 metabolites and 1178 genes. Metabolites by compartment: cytosol 922, periplasm 236, extracellular space 191.
The model file names no subsystems; reactions are grouped by the subsystem or pathway that their identifiers have in BiGG, VMH, KEGG or MetaCyc, so a group may be only a fragment of its pathway.

Subsystems (reactions, genes):
- Exchange and demand reactions: 191, 0
- Transport, Inner Membrane: 153, 132
- Glycerophospholipid metabolism: 147, 23
- Cofactor and Prosthetic Group Biosynthesis: 134, 124
- Alternate Carbon Metabolism: 108, 118
- Cell Envelope Biosynthesis: 106, 61
- Transport, Outer Membrane Porin: 105, 5
- Nucleotide Salvage Pathway: 96, 80
- Transport: 69, 97
- Membrane Lipid Metabolism: 51, 42
- Inorganic Ion Transport and Metabolism: 39, 38
- Arginine and proline metabolism: 34, 39
- Lipopolysaccharide Biosynthesis / Recycling: 32, 21
- Murein Recycling: 30, 27
- Transport, extracellular: 30, 20
- Transport, Outer Membrane: 24, 7
- Oxidative Phosphorylation: 24, 41
- Purine and Pyrimidine Biosynthesis: 20, 24
- Glycolysis / Gluconeogenesis: 20, 25
- Aromatic Compounds Degradation, B Ketoadipate pathway: 19, 18
- Reactions with no subsystem: 19, 15
- Tyrosine, Tryptophan, and Phenylalanine Metabolism: 19, 25
- Valine, leucine, and isoleucine metabolism: 18, 24
- Lysine metabolism: 16, 12
- Methionine Metabolism: 15, 20
- Histidine metabolism: 15, 19
- Amino acids and related molecules: 14, 12
- Folate Metabolism: 14, 12
- PHAs Metabolism: 14, 2
- Pentose phosphate pathway: 14, 10
- Threonine and Lysine Metabolism: 13, 26
- Cysteine Metabolism: 12, 25
- Citric Acid Cycle: 11, 16
- Alanine and Aspartate Metabolism: 11, 14
- Murein Biosynthesis: 11, 9
- Carbohydrates and related molecules: 10, 8
- Nitrogen metabolism: 10, 9
- Glycine and Serine Metabolism: 10, 19
- 4 hydroxyphenylacetate catabolism: 8, 9
- Pyruvate metabolism: 8, 14
- Anaplerotic Reactions: 8, 10
- Amino Acid Metabolism: 7, 5
- Aromatic Compound degradation: 7, 6
- Phosphate and sulfur: 7, 1
- Central Metabolism: 7, 10
- Tyrosine metabolism: 6, 7
- Lipids: 5, 4
- Sulfur metabolism: 5, 4
- Methylglyoxal Metabolism: 5, 8
- Putative Transporters: 5, 4
- Glutamate metabolism: 5, 8
- Vitamins and Cofactor Biosynthesis: 4, 4
- TCA cycle: 4, 4
- Purine metabolism: 4, 1
- Other Amino Acid Metabolism: 4, 6
- Valine, leucine and isoleucine degradation: 4, 4
- NAD Metabolism: 4, 2
- Aromatic Acid Breakdown: 3, 5
- Butanoate metabolism: 3, 4
- Fatty Acid Degradation: 3, 8
- Riboflavin metabolism: 3, 3
- Propanoate metabolism: 3, 6
- Nucleotides and nucleic acids: 3, 4
- Lysine biosynthesis: 3, 2
- Nucleotide Metabolism: 3, 4
- Glycine, serine and threonine metabolism: 3, 3
- Pyrimidine catabolism: 3, 1
- Fatty acid activation: 3, 7
- Fatty Acid Metabolism: 3, 1
- Fructose and mannose metabolism: 3, 3
- Glyoxylate Metabolism: 3, 3
- Glyoxylate and dicarboxylate metabolism: 3, 7
- Glycine, serine, alanine, and threonine metabolism: 3, 3
- Phenylalanine metabolism: 3, 6
- Pentose and glucuronate interconversions: 3, 2
- Nucleotides: 2, 3
- Glycerolipid metabolism: 2, 4
- Redox Metabolism: 2, 3
- Aromatic Compounds Degradation, Toluene Pathway: 2, 2
- Secondary transporters: 2, 0
- Folate biosynthesis: 2, 1
- Calvin cycle/Pentose phosphate pathway: 2, 1
- Glutathione metabolism: 2, 4
- Sugar Metabolism: 2, 1
- Energy Metabolism: 2, 2
- Biomass and maintenance functions: 2, 4
- Gluconeogenesis: 2, 1
- Respiration: 2, 2
- Glycogen and sucrose metabolism: 2, 1
- Benzoate degradation: 1, 4
- Urea cycle and metabolism of amino groups: 1, 1
- Aminosugars metabolism: 1, 0
- Transport of unknown mechanism: 1, 0
- Coenzymes and prosthetic groups: 1, 1
- IMP Biosynthesis: 1, 2
- Stickland Reaction: 1, 1
- Ubiquinone Biosynthesis: 1, 1
- Urea cycle/amino group metabolism: 1, 1
- Alternate Carbon and Nitrogen source, Amines and Polyamines Metabolism: 1, 1
- Pyrimidine metabolism: 1, 1
- Phenylacetyl-CoA pathway: 1, 3
- Methane metabolism: 1, 9
- Wood Ljungadhl Pathway: 1, 2
- Membrane bioenergetics: 1, 0
- Glycolysis: 1, 2
- One carbon pool by folate: 1, 0
- Membrane Metabolism: 1, 0
- Terpenoid backbone biosynthesis: 1, 2
- Laminarine Metabolism: 1, 1
- Starch and sucrose metabolism: 1, 1
- Polyprenyl Metabolism: 1, 1
- Photosynthesis: 1, 1
- Inositol phosphate metabolism: 1, 1
- 1 2 Propanediol Catabolism: 1, 1
- Inositol Metabolism: 1, 2
- Respiratory chain: 1, 1
- Nicotinate and nicotinamide metabolism: 1, 1
- Channel-type facilitator: 1, 1
- Other: 1, 0
- Photorespiration/Glyoxylate Degredation: 1, 3
- Vitamin B6 metabolism: 1, 1
- Carbon fixation: 1, 2
- Alanine, aspartate and glutamate metabolism: 1, 2
- Oxidoreduction of electron transfer metabolites: 1, 1
- SUCC transport: 1, 1
- Lipopolysaccharide biosynthesis: 1, 0
- Cofactor and Prosthetic Group Metabolism: 1, 4
- ATP-driven transport: 1, 10
- Tryptophan metabolism: 1, 3
- UREA CYCLE: 1, 7
- Transport, ABC system: 1, 5

Biomass reaction Biomass reaction: 0.000215957 10-Formyltetrahydrofolate + 0.497466 L-Alanine + 0.000215957 S-Adenosyl-L-methionine + 0.286451 L-Arginine + 0.233442 L-Asparagine + 0.233442 L-Aspartate + 52.4155 ATP + 0.00504062 Calcium + 0.00504062 Chloride + 0.000557809 Coenzyme A + 9.68419e-05 Co2+ + 0.129292 CTP + 0.000686609 Cu2+ + 0.0886878 L-Cysteine + 0.0253397 DATP + 0.0261638 DCTP + 0.0261638 DGTP + 0.0253397 DTTP + 0.000215957 Flavin adenine dinucleotide oxidized + 0.00650293 Fe2+ + 0.00756142 Fe3+ + 0.254849 L-Glutamine + 0.254849 L-Glutamate + 0.59329 Glycine + 0.208303 GTP + 47.0666 H2O + 0.0917461 L-Histidine + 0.281354 L-Isoleucine + 0.189029 Potassium + 0.436303 L-Leucine + 0.332324 L-Lysine + 0.148832 L-Methionine + 0.00840103 Magnesium + 0.000215957 5,10-Methylenetetrahydrofolate + 0.000669178 Mn2+ + 9.68419e-05 Menaquinol 8 + 0.00177318 Nicotinamide adenine dinucleotide + 0.000432883 Nicotinamide adenine dinucleotide phosphate + 0.179414 L-Phenylalanine + 0.214074 L-Proline + 0.000215957 Pyridoxal 5'-phosphate + 0.000215957 Riboflavin + 0.208977 L-Serine + 0.004201 Sulfate + 0.000215957 5,6,7,8-Tetrahydrofolate + 0.000215957 Thiamine diphosphate + 0.245675 L-Threonine + 0.0550478 L-Tryptophan + 0.133541 L-Tyrosine + 0.0968419 Undecaprenyl-diphospho-N-acetylmuramoyl-(N-acetylglucosamine)-L-ala-D-glu-meso-2,6-diaminopimeloyl-D-ala-D-ala + 0.139553 UTP + 0.409798 L-Valine + 0.000330231 Zinc => 52.2462 ADP + 52.2462 H+ + 52.242 Phosphate + 0.749462 Diphosphate